Organism: Aegilops tauschii
Source: MapMan bin assignment (PLAZA 5.0)

Genes assigned to this bin (1):
- AET3Gv20495900

MapMan bin: Protein translocation > nucleus > nucleocytoplasmic transport > cargo receptor activities > transport karyopherin (XPO5)
Identifier: 23.5.1.2.13
Parent bin: Protein translocation > nucleus > nucleocytoplasmic transport > cargo receptor activities
